Vancomycin resistance - Streptomyces leeuwenhoekii
KEGG pathway sle01502
Organism: Streptomyces leeuwenhoekii (Prokaryotes > Bacteria > Actinomycetota > Streptomyces)
The steps and any description are KEGG's general ones. This genome's genes are matched to them by orthology.
Class: Human Diseases > Drug resistance: antimicrobial

Vancomycin (VCM) is a glycopeptide antibiotic agent that inhibits the synthesis of peptidolgycan in the production of bacterial cell walls. It is active in most Gram-positive bacteria and acts by binding to the D-Ala-D-Ala C-terminus of pentapeptide, thus blocking the addition of subunits to the peptidoglycan backbone. The resistance to VCM was first described among enterococci in the late 1980s in Europe. Subsequently, vancomycin-resistant enteococci (VRE) have been observed in many countries. The genes encoding resistance are carried on plasmids that can tranfer themselves from cell to cell and on tranponsons that can jump from plamids to the chromosome. Up to now, at least six resistance operon types are characterized, namely VanA, VanB, VanC, VanD, VanE and VanG. The VanA and VanB operons are detected on plasmids or in the chromosome, whereas the rest are found in the chromosome. In addition, Streptomyces, which is non-pathogenic, non-glycopeptide-producing actinomycete, also shows high-level resistance to VCM. In Streptomyces, novel genes (vanK and vanJ) are characterized with no counterparts found in the resistance clusters of pathogenic bacteria. The expression of vancomycin resistance pathway is induced by the VanS-VanR two component system, and D-Ala-D-Lac or D-Ala-D-Ser dipsipeptides are formed in place of D-Ala-D-Ala dipeptide. Thus, VCM cannot bind to pentadepsipeptide[D-Lac] or pentadepsipeptide[D-Ser]. The D-Ala-D-Lac variation shows high levels of resistance to VCM, especially in VanA type, wheras the D-Ala-D-Ser variation shows low levels of resistance. The modified pepidoglycan can interact with cross-linking enzymes (PBPs), thus cell wall is successfully formed.

Genes
- sle_57010: D-alanyl-D-alanine dipeptidase [K08641; EC 3.4.13.22]
- sle_01160: D-alanyl-D-alanine dipeptidase [K08641; EC 3.4.13.22]
- sle_00710: Uncharacterized protein y4sG [K01921; EC 6.3.2.4]
- sle_20960: D-alanine--D-alanine ligase [K01921; EC 6.3.2.4]
- sle_29230: Alanine racemase [K01775; EC 5.1.1.1]
- sle_50530: UDP-N-acetylmuramoyl-tripeptide--D-alanyl-D-alanine ligase [K01929; EC 6.3.2.10]
- sle_50540: Phospho-N-acetylmuramoyl-pentapeptide-transferas e [K01000; EC 2.7.8.13]
- sle_50570: UDP-N-acetylglucosamine--N-acetylmuramyl-(pentapeptide) pyrophosphoryl-undecaprenol N-acetylglucosamine transferase [K02563; EC 2.4.1.227]
- sle_49160: Conserved Hypothetical Protein [K18353]
